Fatty acid degradation - Merops nubicus (carmine bee-eater)
KEGG pathway mnb00071
Organism: Merops nubicus (carmine bee-eater) (Eukaryotes > Animals > Birds > other Telluraves)
Projected from a reference pathway through KEGG orthologs, so not all of it need apply to this organism.
Class: Metabolism > Lipid metabolism

## beta-Oxidation (module M00087, complete in this genome)
(1) Palmitoyl-CoA => trans-Hexadec-2-enoyl-CoA. Palmitoyl-CoA + FAD <=> trans-Hexadec-2-enoyl-CoA + FADH2 (R01279, EC 1.3.3.6, 1.3.8.7, 1.3.8.8). Catalysed by acyl-CoA oxidase: ACOX3 (103779184), ACOX1 (103781651); acyl-CoA dehydrogenase: ACADM (103779791); long-chain-acyl-CoA dehydrogenase: ACADL (103773323).
(2) trans-Hexadec-2-enoyl-CoA <=> (S)-3-Hydroxyhexadecanoyl-CoA. (S)-3-Hydroxyhexadecanoyl-CoA <=> trans-Hexadec-2-enoyl-CoA + H2O (R04738, EC 4.2.1.17). Catalysed by enoyl-CoA hydratase: ECHS1 (103772085); enoyl-CoA hydratase / 3-hydroxyacyl-CoA dehydrogenase / 3,2-trans-enoyl-CoA isomerase: EHHADH (103776383); enoyl-CoA hydratase / long-chain 3-hydroxyacyl-CoA dehydrogenase: HADHA (103775594).
(3) (S)-3-Hydroxyhexadecanoyl-CoA <=> 3-Oxopalmitoyl-CoA. (S)-3-Hydroxyhexadecanoyl-CoA + NAD+ <=> 3-Oxopalmitoyl-CoA + NADH + H+ (R04737, EC 1.1.1.211, 1.1.1.35). Catalysed by 3-hydroxyacyl-CoA dehydrogenase: HADH (103775199); enoyl-CoA hydratase / 3-hydroxyacyl-CoA dehydrogenase / 3,2-trans-enoyl-CoA isomerase: EHHADH; enoyl-CoA hydratase / long-chain 3-hydroxyacyl-CoA dehydrogenase: HADHA.
(4) 3-Oxopalmitoyl-CoA <=> Tetradecanoyl-CoA + Acetyl-CoA. Tetradecanoyl-CoA + Acetyl-CoA <=> CoA + 3-Oxopalmitoyl-CoA (R03991, EC 2.3.1.16). Catalysed by acetyl-CoA acyltransferase 2: ACAA2 (103777496); acetyl-CoA acyltransferase: HADHB (103772204); acetyl-CoA acyltransferase 1: ACAA1 (103776841).
(5) Tetradecanoyl-CoA => trans-Tetradec-2-enoyl-CoA. Tetradecanoyl-CoA + FAD <=> trans-Tetradec-2-enoyl-CoA + FADH2 (R03990, EC 1.3.3.6, 1.3.8.7, 1.3.8.8). Catalysed by acyl-CoA oxidase: ACOX3, ACOX1; acyl-CoA dehydrogenase: ACADM; long-chain-acyl-CoA dehydrogenase: ACADL.
(6) trans-Tetradec-2-enoyl-CoA <=> (S)-3-Hydroxytetradecanoyl-CoA. (S)-3-Hydroxytetradecanoyl-CoA <=> trans-Tetradec-2-enoyl-CoA + H2O (R04740, EC 4.2.1.17). Catalysed by enoyl-CoA hydratase: ECHS1; enoyl-CoA hydratase / 3-hydroxyacyl-CoA dehydrogenase / 3,2-trans-enoyl-CoA isomerase: EHHADH; enoyl-CoA hydratase / long-chain 3-hydroxyacyl-CoA dehydrogenase: HADHA.
(7) (S)-3-Hydroxytetradecanoyl-CoA <=> 3-Oxotetradecanoyl-CoA. (S)-3-Hydroxytetradecanoyl-CoA + NAD+ <=> 3-Oxotetradecanoyl-CoA + NADH (R04739, EC 1.1.1.211, 1.1.1.35). Catalysed by 3-hydroxyacyl-CoA dehydrogenase: HADH; enoyl-CoA hydratase / 3-hydroxyacyl-CoA dehydrogenase / 3,2-trans-enoyl-CoA isomerase: EHHADH; enoyl-CoA hydratase / long-chain 3-hydroxyacyl-CoA dehydrogenase: HADHA.
(8) 3-Oxotetradecanoyl-CoA <=> Lauroyl-CoA + Acetyl-CoA. Lauroyl-CoA + Acetyl-CoA <=> CoA + 3-Oxotetradecanoyl-CoA (R03858, EC 2.3.1.16). Catalysed by acetyl-CoA acyltransferase 2: ACAA2; acetyl-CoA acyltransferase: HADHB; acetyl-CoA acyltransferase 1: ACAA1.
(9) Lauroyl-CoA => 2-trans-Dodecenoyl-CoA. Lauroyl-CoA + FAD <=> 2-trans-Dodecenoyl-CoA + FADH2 (R03857, EC 1.3.3.6, 1.3.8.7, 1.3.8.8). Catalysed by acyl-CoA oxidase: ACOX3, ACOX1; acyl-CoA dehydrogenase: ACADM; long-chain-acyl-CoA dehydrogenase: ACADL.
(10) 2-trans-Dodecenoyl-CoA <=> (S)-3-Hydroxydodecanoyl-CoA. (S)-3-Hydroxydodecanoyl-CoA <=> 2-trans-Dodecenoyl-CoA + H2O (R04170, EC 4.2.1.17). Catalysed by enoyl-CoA hydratase: ECHS1; enoyl-CoA hydratase / 3-hydroxyacyl-CoA dehydrogenase / 3,2-trans-enoyl-CoA isomerase: EHHADH; enoyl-CoA hydratase / long-chain 3-hydroxyacyl-CoA dehydrogenase: HADHA.
(11) (S)-3-Hydroxydodecanoyl-CoA <=> 3-Oxododecanoyl-CoA. (S)-3-Hydroxydodecanoyl-CoA + NAD+ <=> 3-Oxododecanoyl-CoA + NADH + H+ (R04741, EC 1.1.1.211, 1.1.1.35). Catalysed by 3-hydroxyacyl-CoA dehydrogenase: HADH; enoyl-CoA hydratase / 3-hydroxyacyl-CoA dehydrogenase / 3,2-trans-enoyl-CoA isomerase: EHHADH; enoyl-CoA hydratase / long-chain 3-hydroxyacyl-CoA dehydrogenase: HADHA.
(12) 3-Oxododecanoyl-CoA <=> Decanoyl-CoA + Acetyl-CoA. Decanoyl-CoA + Acetyl-CoA <=> CoA + 3-Oxododecanoyl-CoA (R04742, EC 2.3.1.16). Catalysed by acetyl-CoA acyltransferase 2: ACAA2; acetyl-CoA acyltransferase: HADHB; acetyl-CoA acyltransferase 1: ACAA1.
(13) Decanoyl-CoA => trans-Dec-2-enoyl-CoA. Decanoyl-CoA + FAD <=> trans-Dec-2-enoyl-CoA + FADH2 (R04754, EC 1.3.3.6, 1.3.8.7, 1.3.8.8). Catalysed by acyl-CoA oxidase: ACOX3, ACOX1; acyl-CoA dehydrogenase: ACADM; long-chain-acyl-CoA dehydrogenase: ACADL.
(14) trans-Dec-2-enoyl-CoA <=> (S)-Hydroxydecanoyl-CoA. (S)-Hydroxydecanoyl-CoA <=> trans-Dec-2-enoyl-CoA + H2O (R04744, EC 4.2.1.17). Catalysed by enoyl-CoA hydratase: ECHS1; enoyl-CoA hydratase / 3-hydroxyacyl-CoA dehydrogenase / 3,2-trans-enoyl-CoA isomerase: EHHADH; enoyl-CoA hydratase / long-chain 3-hydroxyacyl-CoA dehydrogenase: HADHA.
(15) (S)-Hydroxydecanoyl-CoA <=> 3-Oxodecanoyl-CoA. (S)-Hydroxydecanoyl-CoA + NAD+ <=> 3-Oxodecanoyl-CoA + NADH + H+ (R04743, EC 1.1.1.211, 1.1.1.35). Catalysed by 3-hydroxyacyl-CoA dehydrogenase: HADH; enoyl-CoA hydratase / 3-hydroxyacyl-CoA dehydrogenase / 3,2-trans-enoyl-CoA isomerase: EHHADH; enoyl-CoA hydratase / long-chain 3-hydroxyacyl-CoA dehydrogenase: HADHA.
(16) 3-Oxodecanoyl-CoA <=> Octanoyl-CoA + Acetyl-CoA. Octanoyl-CoA + Acetyl-CoA <=> CoA + 3-Oxodecanoyl-CoA (R03778, EC 2.3.1.16). Catalysed by acetyl-CoA acyltransferase 2: ACAA2; acetyl-CoA acyltransferase: HADHB; acetyl-CoA acyltransferase 1: ACAA1.
(17) Octanoyl-CoA => trans-Oct-2-enoyl-CoA. Octanoyl-CoA + FAD <=> trans-Oct-2-enoyl-CoA + FADH2 (R03777, EC 1.3.3.6, 1.3.8.7, 1.3.8.8). Catalysed by acyl-CoA oxidase: ACOX3, ACOX1; acyl-CoA dehydrogenase: ACADM; long-chain-acyl-CoA dehydrogenase: ACADL.
(18) trans-Oct-2-enoyl-CoA <=> (S)-3-Hydroxyoctanoyl-CoA. (S)-3-Hydroxyoctanoyl-CoA <=> trans-Oct-2-enoyl-CoA + H2O (R04746, EC 4.2.1.17). Catalysed by enoyl-CoA hydratase: ECHS1; enoyl-CoA hydratase / 3-hydroxyacyl-CoA dehydrogenase / 3,2-trans-enoyl-CoA isomerase: EHHADH; enoyl-CoA hydratase / long-chain 3-hydroxyacyl-CoA dehydrogenase: HADHA.
(19) (S)-3-Hydroxyoctanoyl-CoA <=> 3-Oxooctanoyl-CoA. (S)-3-Hydroxyoctanoyl-CoA + NAD+ <=> 3-Oxooctanoyl-CoA + NADH + H+ (R04745, EC 1.1.1.211, 1.1.1.35). Catalysed by 3-hydroxyacyl-CoA dehydrogenase: HADH; enoyl-CoA hydratase / 3-hydroxyacyl-CoA dehydrogenase / 3,2-trans-enoyl-CoA isomerase: EHHADH; enoyl-CoA hydratase / long-chain 3-hydroxyacyl-CoA dehydrogenase: HADHA.
(20) 3-Oxooctanoyl-CoA <=> Hexanoyl-CoA + Acetyl-CoA. Hexanoyl-CoA + Acetyl-CoA <=> CoA + 3-Oxooctanoyl-CoA (R04747, EC 2.3.1.16). Catalysed by acetyl-CoA acyltransferase 2: ACAA2; acetyl-CoA acyltransferase: HADHB; acetyl-CoA acyltransferase 1: ACAA1.
(21) Hexanoyl-CoA => trans-Hex-2-enoyl-CoA. Hexanoyl-CoA + FAD <=> trans-Hex-2-enoyl-CoA + FADH2 (R04751, EC 1.3.3.6, 1.3.8.1, 1.3.8.5, 1.3.8.7, 1.3.8.8). Catalysed by acyl-CoA oxidase: ACOX3, ACOX1; butyryl-CoA dehydrogenase: ACADS (103776636); acyl-CoA dehydrogenase: ACADM; long-chain-acyl-CoA dehydrogenase: ACADL; short-chain 2-methylacyl-CoA dehydrogenase: ACADSB (103770781).
(22) trans-Hex-2-enoyl-CoA <=> (S)-Hydroxyhexanoyl-CoA. (S)-Hydroxyhexanoyl-CoA <=> trans-Hex-2-enoyl-CoA + H2O (R04749, EC 4.2.1.17). Catalysed by enoyl-CoA hydratase: ECHS1; enoyl-CoA hydratase / 3-hydroxyacyl-CoA dehydrogenase / 3,2-trans-enoyl-CoA isomerase: EHHADH; enoyl-CoA hydratase / long-chain 3-hydroxyacyl-CoA dehydrogenase: HADHA.
(23) (S)-Hydroxyhexanoyl-CoA <=> 3-Oxohexanoyl-CoA. (S)-Hydroxyhexanoyl-CoA + NAD+ <=> 3-Oxohexanoyl-CoA + NADH + H+ (R04748, EC 1.1.1.211, 1.1.1.35). Catalysed by 3-hydroxyacyl-CoA dehydrogenase: HADH; enoyl-CoA hydratase / 3-hydroxyacyl-CoA dehydrogenase / 3,2-trans-enoyl-CoA isomerase: EHHADH; enoyl-CoA hydratase / long-chain 3-hydroxyacyl-CoA dehydrogenase: HADHA.
(24) 3-Oxohexanoyl-CoA <=> Butanoyl-CoA + Acetyl-CoA. Acetyl-CoA + Butanoyl-CoA <=> CoA + 3-Oxohexanoyl-CoA (R01177, EC 2.3.1.16, 2.3.1.9). Catalysed by acetyl-CoA C-acetyltransferase: ACAT1 (103777629), ACAT2 (103781759); acetyl-CoA acyltransferase 2: ACAA2; acetyl-CoA acyltransferase: HADHB; acetyl-CoA acyltransferase 1: ACAA1.
(25) Butanoyl-CoA => Crotonoyl-CoA. Butanoyl-CoA + FAD <=> FADH2 + Crotonoyl-CoA (R01175, EC 1.3.3.6, 1.3.8.1, 1.3.8.7). Catalysed by acyl-CoA oxidase: ACOX3, ACOX1; butyryl-CoA dehydrogenase: ACADS; acyl-CoA dehydrogenase: ACADM; short-chain 2-methylacyl-CoA dehydrogenase: ACADSB.
(26) Crotonoyl-CoA <=> (S)-3-Hydroxybutanoyl-CoA. (S)-3-Hydroxybutanoyl-CoA <=> Crotonoyl-CoA + H2O (R03026, EC 4.2.1.17). Catalysed by enoyl-CoA hydratase: ECHS1; enoyl-CoA hydratase / 3-hydroxyacyl-CoA dehydrogenase / 3,2-trans-enoyl-CoA isomerase: EHHADH; enoyl-CoA hydratase / long-chain 3-hydroxyacyl-CoA dehydrogenase: HADHA.
(27) (S)-3-Hydroxybutanoyl-CoA <=> Acetoacetyl-CoA. (S)-3-Hydroxybutanoyl-CoA + NAD+ <=> Acetoacetyl-CoA + NADH + H+ (R01975, EC 1.1.1.35). Catalysed by 3-hydroxyacyl-CoA dehydrogenase: HADH; enoyl-CoA hydratase / 3-hydroxyacyl-CoA dehydrogenase / 3,2-trans-enoyl-CoA isomerase: EHHADH.
(28) Acetoacetyl-CoA <=> Acetyl-CoA. 2 Acetyl-CoA <=> CoA + Acetoacetyl-CoA (R00238, EC 2.3.1.16, 2.3.1.9). Catalysed by acetyl-CoA C-acetyltransferase: ACAT1, ACAT2; acetyl-CoA acyltransferase 2: ACAA2; acetyl-CoA acyltransferase: HADHB; acetyl-CoA acyltransferase 1: ACAA1.

## Further reactions
  Hexadecanoic acid <=> Palmitoyl-CoA. ATP + Hexadecanoic acid + CoA <=> AMP + Palmitoyl-CoA + Diphosphate (R01280, EC 6.2.1.3). Catalysed by long-chain-fatty-acid---CoA ligase: ACSL1 (103768142), ACSL6 (103771176), ACSL3 (103773399), ACSL5 (103774142), ACSL4 (103780173); long-chain-fatty-acid---CoA ligase: 103774042, ACSBG1 (103781420).
  L-Palmitoylcarnitine => Palmitoyl-CoA. Palmitoyl-CoA + L-Carnitine <=> CoA + L-Palmitoylcarnitine (R01923, EC 2.3.1.21). Catalysed by carnitine O-palmitoyltransferase 1, liver isoform: CPT1A (103778469); carnitine O-palmitoyltransferase 2: CPT2 (103781510).
  cis,cis-3,6-Dodecadienoyl-CoA <=> trans,cis-Lauro-2,6-dienoyl-CoA (R04756, EC 5.3.3.8). Catalysed by enoyl-CoA hydratase / 3-hydroxyacyl-CoA dehydrogenase / 3,2-trans-enoyl-CoA isomerase: EHHADH; Delta3-Delta2-enoyl-CoA isomerase: ECI1 (103776631); Delta3-Delta2-enoyl-CoA isomerase: ECI2 (103775253).
  Primary alcohol <=> Aldehyde. Primary alcohol + NAD+ <=> Aldehyde + NADH + H+ (R00623, EC 1.1.1.1). Catalysed by S-(hydroxymethyl)glutathione dehydrogenase / alcohol dehydrogenase: ADH5 (103777420); alcohol dehydrogenase 1/7: 103774682.
  Aldehyde <=> Fatty acid. Aldehyde + NAD+ + H2O <=> Fatty acid + NADH + H+ (R00631, EC 1.2.1.3). Catalysed by aldehyde dehydrogenase (NAD+): ALDH2 (103773161); aldehyde dehydrogenase family 9 member A1: ALDH9A1 (103778612); aldehyde dehydrogenase family 7 member A1: ALDH7A1 (103781508).
  Fatty acid => omega-Hydroxy fatty acid. Fatty acid + Oxygen + [Reduced NADPH---hemoprotein reductase] <=> omega-Hydroxy fatty acid + [Oxidized NADPH---hemoprotein reductase] + H2O (R01348, EC 1.14.14.80). Catalysed by long-chain fatty acid omega-monooxygenase: 103771005.

## Modules complete in this genome
  beta-Oxidation, acyl-CoA synthesis (M00086)
  beta-Oxidation (M00087)
